Organism: Beta vulgaris subsp. vulgaris
Source: MapMan bin assignment (MapMan store resource 534)

Genes assigned to this bin (1):
- bv5_119250_asyc

MapMan bin: Protein modification > targeting peptide maturation > endomembrane system > site-2 protease (S2P)
Identifier: 18.11.1.3
Parent bin: Protein modification > targeting peptide maturation > endomembrane system
